Selenocompound metabolism - Antiquaquibacter oligotrophicus
KEGG pathway aog00450
Organism: Antiquaquibacter oligotrophicus (Prokaryotes > Bacteria > Actinomycetota > Antiquaquibacter)
Projected from a reference pathway through KEGG orthologs, so not all of it need apply to this organism.
Class: Metabolism > Metabolism of other amino acids

## Reactions
  L-Selenocysteine => L-Alanine + Hydrogen selenide. L-Selenocysteine + Reduced acceptor <=> Hydrogen selenide + L-Alanine + Acceptor (R03599, EC 4.4.1.16). Catalysed by cysteine desulfurase / selenocysteine lyase: LH407_12260.
  L-Selenocysteine => L-Selenocystathionine. O-Phosphorylhomoserine + L-Selenocysteine <=> L-Selenocystathionine + Orthophosphate (R04944, EC 2.5.1.48). Catalysed by cystathionine gamma-synthase: LH407_09560.
  Selenohomocysteine => L-Selenomethionine. Selenohomocysteine + 5-Methyltetrahydropteroyltri-L-glutamate <=> L-Selenomethionine + Tetrahydropteroyltri-L-glutamate (R09365, EC 2.1.1.14). Catalysed by 5-methyltetrahydropteroyltriglutamate--homocysteine methyltransferase: metE (LH407_01620).
  L-Selenomethionine => Selenomethionyl-tRNA(Met). ATP + L-Selenomethionine + tRNA(Met) <=> AMP + Diphosphate + Selenomethionyl-tRNA(Met) (R04773, EC 6.1.1.10). Catalysed by methionyl-tRNA synthetase: metG (LH407_03845).
  L-Selenocysteine => L-Selenocystathionine. O-Succinyl-L-homoserine + L-Selenocysteine <=> L-Selenocystathionine + Succinate (R04946, EC 2.5.1.48). Catalysed by cystathionine gamma-synthase: LH407_09560.
  Selenate => Selenite. Selenite + H2O + Ferricytochrome c <=> Selenate + Ferrocytochrome c (R07229, EC 1.97.1.9). Catalysed by putative selenate reductase molybdopterin-binding subunit: LH407_11460.
  Selenite => Hydrogen selenide. Hydrogen selenide + 3 NADP+ + 3 H2O <=> Selenite + 3 NADPH + 5 H+ (R03596, EC 1.8.1.9). Catalysed by thioredoxin reductase (NADPH): LH407_04495, LH407_06905, trxB (LH407_07260).
  Methylselenic acid => Methaneselenol. 2 NADPH + 2 H+ + Methylselenic acid <=> 2 NADP+ + 2 H2O + Methaneselenol (R09372, EC 1.8.1.9). Catalysed by thioredoxin reductase (NADPH): LH407_04495, LH407_06905, trxB.
